Organism: Pseudomonas panipatensis. Proteins placed by automatic annotation (unreviewed entries).

Sub-pathway: 3,4-dihydroxybenzoate from 3-dehydroquinate
Step 2 of 2: 3-dehydroshikimate dehydratase (EC 4.2.1.118). Genes: SAMN05216272_106210 (A0A1G8IEM5)
  3-dehydroshikimate = 3,4-dihydroxybenzoate + H2O [RHEA:24848]

Pathway: 3,4-dihydroxybenzoate biosynthesis (aromatic compound metabolism) in Pseudomonas panipatensis.
